MapMan bin: Photosynthesis > photophosphorylation > photosystem II > assembly > psbJ/psbN-translation activator (LPE1)
Species: Vanilla planifolia
Database: MapMan bin assignment (PLAZA 5.0)
Identifier: 1.1.1.3.20
Parent bin: Photosynthesis > photophosphorylation > photosystem II > assembly

Genes assigned to this bin (1):
- HPP92_010824
